Organism: Saccharum spontaneum
Source: MapMan bin assignment (PLAZA 5.0)

Genes assigned to this bin (13):
Sspon.04G0004820-1A, Sspon.04G0004820-1P, Sspon.04G0022960-1B, Sspon.04G0022960-1P, Sspon.04G0022960-2C, Sspon.06G0001550-1A, Sspon.06G0001550-1P, Sspon.06G0001550-2B, Sspon.06G0001550-3D, Sspon.08G0009330-1A, Sspon.08G0027020-1C, Sspon.08G0027020-2D, Sspon.08G0029330-1D

MapMan bin: Protein biosynthesis > ribosome biogenesis > large ribosomal subunit (LSU) > LSU proteome > component RPL31
Identifier: 17.1.2.1.32
Parent bin: Protein biosynthesis > ribosome biogenesis > large ribosomal subunit (LSU) > LSU proteome
